Pathway: Lipoic acid metabolism - Streptomyces cyanogenus
KEGG pathway scyg00785
Organism: Streptomyces cyanogenus (Prokaryotes > Bacteria > Actinomycetota > Streptomyces)
Derived from the reference map by orthology, which does not show that the pathway is active here.
Class: Metabolism > Metabolism of cofactors and vitamins

Pyruvate oxidation, pyruvate => acetyl-CoA (module M00307, complete in this genome)
Step 1: Pyruvate + Thiamin diphosphate => 2-(alpha-Hydroxyethyl)thiamine diphosphate. Pyruvate + Thiamin diphosphate <=> 2-(alpha-Hydroxyethyl)thiamine diphosphate + CO2 (R00014, EC 1.2.4.1). Catalysed by pyruvate dehydrogenase E1 component: aceE1 (S1361_11980), aceE2 (S1361_13170).
Step 2: 2-(alpha-Hydroxyethyl)thiamine diphosphate + Enzyme N6-(lipoyl)lysine <=> [Dihydrolipoyllysine-residue acetyltransferase] S-acetyldihydrolipoyllysine + Thiamin diphosphate (R03270, EC 1.2.4.1). Catalysed by pyruvate dehydrogenase E1 component: aceE1, aceE2.
Step 3: [Dihydrolipoyllysine-residue acetyltransferase] S-acetyldihydrolipoyllysine => Acetyl-CoA + Enzyme N6-(dihydrolipoyl)lysine. Acetyl-CoA + Enzyme N6-(dihydrolipoyl)lysine <=> CoA + [Dihydrolipoyllysine-residue acetyltransferase] S-acetyldihydrolipoyllysine (R02569, EC 2.3.1.12). Catalysed by pyruvate dehydrogenase E2 component (dihydrolipoyllysine-residue acetyltransferase): dlaT (S1361_11970).
- Alternative to steps 1-3: Pyruvate => Acetyl-CoA. Pyruvate + CoA + NAD+ <=> Acetyl-CoA + CO2 + NADH + H+ (R00209, EC 1.2.1.104). Catalysed by pyruvate dehydrogenase E1 component: aceE1, aceE2; dihydrolipoyl dehydrogenase: pdhD (S1361_11965), lpd (S1361_30465); pyruvate dehydrogenase E2 component (dihydrolipoyllysine-residue acetyltransferase): dlaT.
Step 4: Enzyme N6-(dihydrolipoyl)lysine <=> Enzyme N6-(lipoyl)lysine. Enzyme N6-(dihydrolipoyl)lysine + NAD+ <=> Enzyme N6-(lipoyl)lysine + NADH + H+ (R07618, EC 1.8.1.4). Catalysed by dihydrolipoyl dehydrogenase: pdhD, lpd.

Lipoic acid biosynthesis, plants and bacteria, octanoyl-ACP => dihydrolipoyl-E2/H (module M00881, complete in this genome)
Step 1: Octanoyl-[acp] => [Lipoyl-carrier protein E2]-N6-octanoyl-L-lysine. Octanoyl-[acp] + Lipoyl-carrier protein E2 <=> [Lipoyl-carrier protein E2]-N6-octanoyl-L-lysine + Acyl-carrier protein (R12427, EC 2.3.1.181). Catalysed by lipoyl(octanoyl) transferase: lipB (S1361_12020).
Step 2: [Lipoyl-carrier protein E2]-N6-octanoyl-L-lysine => Enzyme N6-(dihydrolipoyl)lysine. [Lipoyl-carrier protein E2]-N6-octanoyl-L-lysine + [Fe-S] cluster scaffold protein carrying a [4Fe-4S]2+ cluster + 2 S-Adenosyl-L-methionine + 2 Reduced [2Fe-2S] ferredoxin + 8 H+ <=> Enzyme N6-(dihydrolipoyl)lysine + [Fe-S] cluster scaffold protein + 2 Hydrogen sulfide + 4 Fe2+ + 2 L-Methionine + 2 5'-Deoxyadenosine + 2 Oxidized [2Fe-2S] ferredoxin (R12423, EC 2.8.1.8). Catalysed by lipoyl synthase: lipA (S1361_12025).
Step 3: From the substrate of step 1: Octanoyl-[acp] => [Glycine cleavage system H]-N6-octanoyl-L-lysine. Octanoyl-[acp] + Glycine cleavage system H <=> [Glycine cleavage system H]-N6-octanoyl-L-lysine + Acyl-carrier protein (R12428, EC 2.3.1.181). Catalysed by lipoyl(octanoyl) transferase: lipB.
Step 4: [Glycine cleavage system H]-N6-octanoyl-L-lysine => Dihydrolipoylprotein. [Glycine cleavage system H]-N6-octanoyl-L-lysine + [Fe-S] cluster scaffold protein carrying a [4Fe-4S]2+ cluster + 2 S-Adenosyl-L-methionine + 2 Reduced [2Fe-2S] ferredoxin + 8 H+ <=> Dihydrolipoylprotein + [Fe-S] cluster scaffold protein + 2 Hydrogen sulfide + 4 Fe2+ + 2 L-Methionine + 2 5'-Deoxyadenosine + 2 Oxidized [2Fe-2S] ferredoxin (R12424, EC 2.8.1.8). Catalysed by lipoyl synthase: lipA.

Glycine cleavage system (module M00621, complete in this genome)
Step 1: Glycine + Lipoylprotein <=> [Protein]-S8-aminomethyldihydrolipoyllysine + CO2 (R03425, EC 1.4.4.2). Catalysed by glycine cleavage system P protein (glycine dehydrogenase): gcvP (S1361_07580).
Step 2: [Protein]-S8-aminomethyldihydrolipoyllysine + Tetrahydrofolate <=> Dihydrolipoylprotein + 5,10-Methylenetetrahydrofolate + Ammonia (R04125, EC 2.1.2.10). Catalysed by glycine cleavage system T protein (aminomethyltransferase): gcvT2 (S1361_27095).
Step 3: Dihydrolipoylprotein <=> Lipoylprotein. Dihydrolipoylprotein + NAD+ <=> Lipoylprotein + NADH + H+ (R03815, EC 1.8.1.4). Catalysed by dihydrolipoyl dehydrogenase: pdhD, lpd.
Step 4: From the substrate of step 2: Glycine + Tetrahydrofolate => Ammonia + 5,10-Methylenetetrahydrofolate. Glycine + Tetrahydrofolate + NAD+ <=> 5,10-Methylenetetrahydrofolate + Ammonia + CO2 + NADH + H+ (R01221, EC 1.4.1.27). Catalysed by glycine cleavage system P protein (glycine dehydrogenase): gcvP; dihydrolipoyl dehydrogenase: pdhD, lpd; glycine cleavage system T protein (aminomethyltransferase): gcvT2; glycine cleavage system H protein: gcvH (S1361_27090).

Further reactions
- Links Enzyme N6-(dihydrolipoyl)lysine + 2-Methylpropanoyl-CoA and [Dihydrolipoyllysine-residue (2-methylpropanoyl)transferase] S-(2-methylpropanoyl)dihydrolipoyllysine. 2-Methylpropanoyl-CoA + Enzyme N6-(dihydrolipoyl)lysine <=> CoA + [Dihydrolipoyllysine-residue (2-methylpropanoyl)transferase] S-(2-methylpropanoyl)dihydrolipoyllysine (R02662, EC 2.3.1.168). Catalysed by 2-oxoisovalerate dehydrogenase E2 component (dihydrolipoyl transacylase): bkdB2 (S1361_20595), pdhC2 (S1361_20650).
- Links Enzyme N6-(dihydrolipoyl)lysine + (S)-2-Methylbutanoyl-CoA and [Dihydrolipoyllysine-residue (2-methylpropanoyl)transferase] S-(2-methylbutanoyl)dihydrolipoyllysine. (S)-2-Methylbutanoyl-CoA + Enzyme N6-(dihydrolipoyl)lysine <=> CoA + [Dihydrolipoyllysine-residue (2-methylpropanoyl)transferase] S-(2-methylbutanoyl)dihydrolipoyllysine (R03174, EC 2.3.1.168). Catalysed by 2-oxoisovalerate dehydrogenase E2 component (dihydrolipoyl transacylase): bkdB2, pdhC2.
- Links Enzyme N6-(dihydrolipoyl)lysine + 3-Methylbutanoyl-CoA and [Dihydrolipoyllysine-residue (2-methylpropanoyl)transferase] S-(3-methylbutanoyl)dihydrolipoyllysine. 3-Methylbutanoyl-CoA + Enzyme N6-(dihydrolipoyl)lysine <=> CoA + [Dihydrolipoyllysine-residue (2-methylpropanoyl)transferase] S-(3-methylbutanoyl)dihydrolipoyllysine (R04097, EC 2.3.1.168). Catalysed by 2-oxoisovalerate dehydrogenase E2 component (dihydrolipoyl transacylase): bkdB2, pdhC2.
- 2-Oxoglutarate + Thiamin diphosphate => 3-Carboxy-1-hydroxypropyl-ThPP. 2-Oxoglutarate + Thiamin diphosphate <=> 3-Carboxy-1-hydroxypropyl-ThPP + CO2 (R00621, EC 1.2.4.2). Catalysed by multifunctional 2-oxoglutarate metabolism enzyme: kgd (S1361_26110).
- 3-Carboxy-1-hydroxypropyl-ThPP + Enzyme N6-(lipoyl)lysine <=> [Dihydrolipoyllysine-residue succinyltransferase] S-succinyldihydrolipoyllysine + Thiamin diphosphate (R03316, EC 1.2.4.2). Catalysed by multifunctional 2-oxoglutarate metabolism enzyme: kgd.
- Links Thiamin diphosphate + 3-Methyl-2-oxobutanoic acid and 2-Methyl-1-hydroxypropyl-ThPP. 3-Methyl-2-oxobutanoic acid + Thiamin diphosphate <=> 2-Methyl-1-hydroxypropyl-ThPP + CO2 (R07599, EC 1.2.4.4). Catalysed by 2-oxoisovalerate dehydrogenase E1 component subunit alpha: bkdA1 (S1361_20585), bkdA2 (S1361_20640); 2-oxoisovalerate dehydrogenase E1 component subunit beta: bkdB1 (S1361_20590), bkdB3 (S1361_20645).
- Links 2-Methyl-1-hydroxypropyl-ThPP + Enzyme N6-(lipoyl)lysine and Thiamin diphosphate + [Dihydrolipoyllysine-residue (2-methylpropanoyl)transferase] S-(2-methylpropanoyl)dihydrolipoyllysine. 2-Methyl-1-hydroxypropyl-ThPP + Enzyme N6-(lipoyl)lysine <=> [Dihydrolipoyllysine-residue (2-methylpropanoyl)transferase] S-(2-methylpropanoyl)dihydrolipoyllysine + Thiamin diphosphate (R07600, EC 1.2.4.4). Catalysed by 2-oxoisovalerate dehydrogenase E1 component subunit alpha: bkdA1, bkdA2; 2-oxoisovalerate dehydrogenase E1 component subunit beta: bkdB1, bkdB3.
- Links Thiamin diphosphate + 4-Methyl-2-oxopentanoate and 3-Methyl-1-hydroxybutyl-ThPP. 4-Methyl-2-oxopentanoate + Thiamin diphosphate <=> 3-Methyl-1-hydroxybutyl-ThPP + CO2 (R07601, EC 1.2.4.4). Catalysed by 2-oxoisovalerate dehydrogenase E1 component subunit alpha: bkdA1, bkdA2; 2-oxoisovalerate dehydrogenase E1 component subunit beta: bkdB1, bkdB3.
- Links 3-Methyl-1-hydroxybutyl-ThPP + Enzyme N6-(lipoyl)lysine and Thiamin diphosphate + [Dihydrolipoyllysine-residue (2-methylpropanoyl)transferase] S-(3-methylbutanoyl)dihydrolipoyllysine. 3-Methyl-1-hydroxybutyl-ThPP + Enzyme N6-(lipoyl)lysine <=> [Dihydrolipoyllysine-residue (2-methylpropanoyl)transferase] S-(3-methylbutanoyl)dihydrolipoyllysine + Thiamin diphosphate (R07602, EC 1.2.4.4). Catalysed by 2-oxoisovalerate dehydrogenase E1 component subunit alpha: bkdA1, bkdA2; 2-oxoisovalerate dehydrogenase E1 component subunit beta: bkdB1, bkdB3.
- Links Thiamin diphosphate + (S)-3-Methyl-2-oxopentanoic acid and 2-Methyl-1-hydroxybutyl-ThPP. (S)-3-Methyl-2-oxopentanoic acid + Thiamin diphosphate <=> 2-Methyl-1-hydroxybutyl-ThPP + CO2 (R07603, EC 1.2.4.4). Catalysed by 2-oxoisovalerate dehydrogenase E1 component subunit alpha: bkdA1, bkdA2; 2-oxoisovalerate dehydrogenase E1 component subunit beta: bkdB1, bkdB3.
- Links 2-Methyl-1-hydroxybutyl-ThPP + Enzyme N6-(lipoyl)lysine and Thiamin diphosphate + [Dihydrolipoyllysine-residue (2-methylpropanoyl)transferase] S-(2-methylbutanoyl)dihydrolipoyllysine. 2-Methyl-1-hydroxybutyl-ThPP + Enzyme N6-(lipoyl)lysine <=> [Dihydrolipoyllysine-residue (2-methylpropanoyl)transferase] S-(2-methylbutanoyl)dihydrolipoyllysine + Thiamin diphosphate (R07604, EC 1.2.4.4). Catalysed by 2-oxoisovalerate dehydrogenase E1 component subunit alpha: bkdA1, bkdA2; 2-oxoisovalerate dehydrogenase E1 component subunit beta: bkdB1, bkdB3.
- [Dihydrolipoyllysine-residue succinyltransferase] S-succinyldihydrolipoyllysine => Succinyl-CoA + Enzyme N6-(dihydrolipoyl)lysine. Succinyl-CoA + Enzyme N6-(dihydrolipoyl)lysine <=> CoA + [Dihydrolipoyllysine-residue succinyltransferase] S-succinyldihydrolipoyllysine (R02570, EC 2.3.1.61). Catalysed by multifunctional 2-oxoglutarate metabolism enzyme: kgd.

Modules complete in this genome
- Glycine cleavage system (M00621)
- Pyruvate oxidation, pyruvate => acetyl-CoA (M00307)
- Lipoic acid biosynthesis, plants and bacteria, octanoyl-ACP => dihydrolipoyl-E2/H (M00881)
